XMP biosynthesis via de novo pathway in Clostridium novyi NT

Class: Purine metabolism. Proteins placed by automatic annotation (unreviewed entries).

Sub-pathway: XMP from IMP
Step 1 of 1: IMP dehydrogenase (EC 1.1.1.205). Genes: guaB (NT01CX_0460, A0Q2S9)
  IMP + NAD(+) + H2O = XMP + NADH + H(+) [RHEA:11708]
